L-methionine biosynthesis via de novo pathway in Rubripirellula lacrimiformis

Class: Amino-acid biosynthesis. Proteins placed by automatic annotation (unreviewed entries).

Sub-pathway: L-homoserine from L-aspartate
Step 1 of 3: aspartate kinase (EC 2.7.2.4). Genes: ask (K227x_51610, A0A517NHY3)
  L-aspartate + ATP = 4-phospho-L-aspartate + ADP [RHEA:23776]
Step 2 of 3: aspartate-semialdehyde dehydrogenase (EC 1.2.1.11). Genes: asd2 (K227x_09230, A0A517N5Y1)
  L-aspartate 4-semialdehyde + phosphate + NADP(+) = 4-phospho-L-aspartate + NADPH + H(+) [RHEA:24284]
Step 3 of 3: homoserine dehydrogenase (EC 1.1.1.3). Genes: hom (K227x_43870, A0A517NFS6)
  L-homoserine + NADP(+) = L-aspartate 4-semialdehyde + NADPH + H(+) [RHEA:15761]

Sub-pathway: L-methionine from L-homocysteine (MetH route)
Step 1 of 1: methionine synthase (EC 2.1.1.13). Genes: metH (K227x_10700, A0A517N6D6)
  (6S)-5-methyl-5,6,7,8-tetrahydrofolate + L-homocysteine = (6S)-5,6,7,8-tetrahydrofolate + L-methionine [RHEA:11172]

Sub-pathway: O-acetyl-L-homoserine from L-homoserine
Step 1 of 1: homoserine O-acetyltransferase (EC 2.3.1.31). Genes: metX (K227x_27710, A0A517NB80)
  L-homoserine + acetyl-CoA = O-acetyl-L-homoserine + CoA [RHEA:13701]
